Glycolysis / Gluconeogenesis in Sneathiella glossodoripedis JCM 23214
Subsystem of EMBL GEMs Sneathiella glossodoripedis JCM 23214, a genome-scale metabolic model of Sneathiella glossodoripedis JCM 23214. It holds 16 reactions and 16 genes.
The model file names no subsystems; reactions are grouped by the subsystem or pathway that their identifiers have in BiGG, VMH, KEGG or MetaCyc, so a group may be only a fragment of its pathway.

1. Alcohol dehydrogenase (ethanol, NADP) (ALCD2y), EC 1.1.1.1, 1.1.1.184, 1.1.1.2
   Ethanol + NADP+ <=> Acetaldehyde + H+ + NADPH  (cytosol)
   Genes: WP_025897693.1

2. Enolase (ENO), EC 4.2.1.11
   D-Glycerate 2-phosphate <=> H2O + Phosphoenolpyruvate  (cytosol)

3. Pyruvate kinase (PYK), EC 2.7.1.40
   ADP + H+ + Phosphoenolpyruvate => ATP + Pyruvate  (cytosol)
   Genes: WP_025898550.1 or WP_025899348.1

4. Pyruvate-ferredoxin oxidoreductase (POR_syn), EC 1.2.7.1, 1.2.7.11
   CoA + Pyruvate + 2 Oxidized ferredoxin => Acetyl-CoA + CO2 + H+ + 2 Reduced ferredoxin  (cytosol)

5. Fructose-bisphosphate aldolase (FBA), EC 4.1.2.13
   D-Fructose 1,6-bisphosphate <=> Dihydroxyacetone phosphate + Glyceraldehyde 3-phosphate  (cytosol)
   Genes: WP_051548195.1

6. Triose-phosphate isomerase (TPI), EC 5.3.1.1
   Dihydroxyacetone phosphate <=> Glyceraldehyde 3-phosphate  (cytosol)
   Genes: WP_025898983.1 or WP_025899224.1

7. Glyceraldehyde-3-phosphate dehydrogenase (GAPD), EC 1.2.1.59
   Glyceraldehyde 3-phosphate + NAD+ + Phosphate <=> 3-Phospho-D-glyceroyl phosphate + H+ + NADH  (cytosol)
   Genes: WP_025899225.1

8. Phosphoglycerate kinase (PGK), EC 2.7.2.3
   3-Phospho-D-glycerate + ATP <=> 3-Phospho-D-glyceroyl phosphate + ADP  (cytosol)
   Genes: WP_025899224.1

9. Fructose-bisphosphatase (FBP), EC 3.1.3.11
   D-Fructose 1,6-bisphosphate + H2O => D-Fructose 6-phosphate + Phosphate  (cytosol)
   Genes: WP_037493295.1

10. Glucose-6-phosphate isomerase (PGI), EC 5.3.1.9
   D-Glucose 6-phosphate <=> D-Fructose 6-phosphate  (cytosol)
   Genes: WP_025898113.1

11. Glycine-cleavage complex (GCCc), EC 1.8.1.4
   NAD+ + Dihydrolipolprotein => H+ + NADH + Lipoylprotein  (cytosol)
   Genes: WP_025897835.1

12. PEPCK re (PEPCK_re), EC 4.1.1.32
   GTP + Oxaloacetate => CO2 + GDP + Phosphoenolpyruvate  (cytosol)
   Genes: WP_025897432.1

13. Phosphoglycerate mutase (PGM), EC 5.4.2.12
   D-Glycerate 2-phosphate <=> 3-Phospho-D-glycerate  (cytosol)
   Genes: WP_025896874.1 or WP_025898469.1 or WP_025899482.1

14. Glycogen phosphorylase (GLCP)
   Glycogen + Phosphate => D-Glucose 1-phosphate  (cytosol)

15. Glucose-1-phosphate adenylyltransferase (GLGC), EC 2.7.7.27
   ATP + D-Glucose 1-phosphate + H+ => ADPglucose + Diphosphate  (cytosol)
   Genes: WP_025899844.1

16. Glycogen synthase (ADPGlc) (GLCS1), EC 2.4.1.21
   ADPglucose => ADP + Glycogen + H+  (cytosol)
   Genes: WP_025899919.1

Genes: WP_025897693.1, WP_051548195.1, WP_037493295.1, WP_025899225.1, WP_025897835.1, WP_025899919.1, WP_025899844.1, WP_025897432.1, WP_025898113.1, WP_025899224.1, WP_025896874.1, WP_025898469.1, WP_025899482.1, WP_025898550.1, WP_025899348.1, WP_025898983.1